# Cytoskeleton organisation > microfilament network > actin-membrane compartment interaction > NET-type actin-membrane nexus protein families > actin-binding protein (NET1)

Organism: Zostera marina
Source: MapMan bin assignment (PLAZA 5.0)

Genes assigned to this bin (3):
- Zosma04g00410
- Zosma05g28500
- Zosma06g26440

Identifier: 20.2.5.1.1
Parent bin: Cytoskeleton organisation > microfilament network > actin-membrane compartment interaction > NET-type actin-membrane nexus protein families
